Heme A biosynthesis in Cochleicola gelatinilyticus

Class: Porphyrin-containing compound metabolism. Proteins placed by automatic annotation (unreviewed entries).

Sub-pathway: heme A from heme O
Step 1 of 1: heme a synthase (EC 1.17.99.9). Genes: ctaA (ULVI_01320, A0A167K878)
  Fe(II)-heme o + 2 A + H2O = Fe(II)-heme a + 2 AH2 [RHEA:63388]
